Fructose and mannose metabolism in Fulvimarina manganoxydans CGMCC 1 10972
Subsystem of EMBL GEMs Fulvimarina manganoxydans CGMCC 1 10972, a genome-scale metabolic model of Fulvimarina manganoxydans CGMCC 1 10972. It holds 3 reactions and 2 genes.
The model file names no subsystems; reactions are grouped by the subsystem or pathway that their identifiers have in BiGG, VMH, KEGG or MetaCyc, so a group may be only a fragment of its pathway.

1. D Fructose 1 phosphate D glyceraldehyde 3 phosphate lyase, EC 4.1.2.13
   D-Fructose 1-phosphate <-> Dihydroxyacetone phosphate + D-Glyceraldehyde  (cytosol)

2. Mannose 1 phosphate guanylyltransferase, EC 2.7.7.13
   GTP + H+ + D-Mannose 1-phosphate -> GDP-D-mannose + Diphosphate  (cytosol)
   Genes: WP_084409917.1

3. D sorbitol dehydrogenase  D fructose producing, EC 1.1.1.15
   NAD+ + D-Sorbitol -> D-Fructose + H+ + NADH  (cytosol)
   Genes: WP_084411250.1